CTP biosynthesis via de novo pathway in Micromonospora sediminicola

Class: Pyrimidine metabolism. Proteins placed by automatic annotation (unreviewed entries).

Sub-pathway: UDP from UMP (UMPK route)
Step 1 of 1: UMP kinase (EC 2.7.4.22). Genes: pyrH (GA0070622_5292, A0A1A9BGJ3)
  UMP + ATP = UDP + ADP [RHEA:24400]

Sub-pathway: CTP from UDP
Step 2 of 2: CTP synthase (glutamine hydrolyzing) (EC 6.3.4.2). Genes: pyrG (GA0070622_4369, A0A1A9BDZ2)
  UTP + L-glutamine + ATP + H2O = CTP + L-glutamate + ADP + phosphate + 2 H(+) [RHEA:26426]
  UTP + NH4(+) + ATP = CTP + ADP + phosphate + 2 H(+) [RHEA:16597]
  L-glutamine + H2O = L-glutamate + NH4(+) [RHEA:15889]
